One subsystem of EMBL GEMs Lactobacillus spicheri DSM 15429, a genome-scale metabolic model of Lactobacillus spicheri DSM 15429: 10 reactions and 11 genes.
The model file names no subsystems; reactions are grouped by the subsystem or pathway that their identifiers have in BiGG, VMH, KEGG or MetaCyc, so a group may be only a fragment of its pathway.

reaction | equation | compartment | EC | gene rule | PMID
Acetate kinase | Acetate + ATP <-> Acetyl phosphate + ADP | cytosol | 2.7.2.15 | WP_045808338.1 or WP_056963220.1 | -
Phosphotransacetylase | Acetyl-CoA + Phosphate <-> Acetyl phosphate + CoA | cytosol | 2.3.1.8 | WP_045807089.1 | -
Aldose reductase (acetol) | Acetol + H+ + NADPH -> (S)-Propane-1,2-diol + NADP+ | cytosol | - | WP_045806658.1 | -
D-Lactaldehyde NAD+ oxidoreductase (glutathione-formylating) | Reduced glutathione + D-Lactaldehyde + NAD+ <-> H+ + (R)-S-Lactoylglutathione + NADH | cytosol | - | - | -
D-lactate dehydrogenase | D-Lactate + NAD+ <-> H+ + NADH + Pyruvate | cytosol | 1.1.1.28 | WP_045807927.1 or WP_056963775.1 | -
Pyruvate Oxidase (2) | H+ + H2O + 1.5 O2 + Phosphate + Pyruvate -> Acetyl phosphate + CO2 + 2 Hydrogen peroxide | cytosol | - | WP_056963531.1 | -
Succinyl-CoA:acetate CoA transferase | Acetate + Succinyl-CoA <-> Acetyl-CoA + Succinate | cytosol | 2.8.3.18 | - | -
Acetaldehyde dehydrogenase (acetylating) | Acetaldehyde + CoA + NAD+ <-> Acetyl-CoA + H+ + NADH | cytosol | 1.2.1.10 | WP_045806940.1 | -
Alcohol dehydrogenase  reverse rxn  acetaldehyde   ethanol | Acetaldehyde + H+ + NADH -> Ethanol + NAD+ | cytosol | 1.1.1.71 | WP_056963867.1 or WP_056964195.1 or WP_056964482.1 | -
Alcohol dehydrogenase (ethanol) | Ethanol + NAD+ <-> Acetaldehyde + H+ + NADH | cytosol | 1.1.1.71 | WP_045806658.1 or WP_056963867.1 or WP_056964195.1 or WP_056964482.1 | -

Subsystem: Pyruvate metabolism